One subsystem of Minicystis-rosea (paromita98/RECONSTRUCTION-OF-GENOME-SCALE-METABOLIC-MODEL), a genome-scale metabolic model of Minicystis rosea: 4 reactions and 5 genes.

1. L-methionine methanethiol-lyase (deaminating;2-oxobutanoate-forming), EC 4.4.1.11
   H2O + L-Methionine => NH3 + MTTL + 2-Oxobutyrate  (cytosol)
   Genes: NZ_CP016211_1_13110955_13112082 or NZ_CP016211_1_5854424_5853300 or NZ_CP016211_1_9804718_9805869

2. Selenomethionine methanethiol-lyase (deaminating), EC 4.4.1.1, 4.2.1.15
   H2O + Selenomethionine <=> NH3 + 2-Oxobutyrate + Methaneselenol  (cytosol)
   Genes: NZ_CP016211_1_13110955_13112073 or NZ_CP016211_1_5854424_5853300 or NZ_CP016211_1_9804865_9805869

3. L-methionine methanethiol-lyase, EC 4.4.1.11
   L-Methionine <=> MTTL + 2-Aminobut-2-enoate  (cytosol)
   Genes: NZ_CP016211_1_13110955_13112082 or NZ_CP016211_1_5854424_5853300 or NZ_CP016211_1_9804718_9805869

4. 2-Aminobut-2-enoate aminohydrolase (spontaneous), EC 4.4.1.1, 4.2.1.15
   H2O + 2-Aminobut-2-enoate => NH3 + 2-Oxobutyrate  (cytosol)
   Genes: NZ_CP016211_1_13110955_13112073 or NZ_CP016211_1_5854424_5853300 or NZ_CP016211_1_9804865_9805869

Subsystem: dimethyl sulfide biosynthesis from methionine